Organism: Buttiauxella agrestis ATCC 33320. Proteins placed by automatic annotation (unreviewed entries).

Sub-pathway: iminoaspartate from L-aspartate (oxidase route)
Step 1 of 1: L-aspartate oxidase (EC 1.4.3.16). Genes: nadB (GBAG_3122, A0A085G5T0)
  L-aspartate + O2 = iminosuccinate + H2O2 [RHEA:25876]

Sub-pathway: nicotinate D-ribonucleotide from nicotinate
Step 1 of 1: nicotinate phosphoribosyltransferase (EC 6.3.4.21). Genes: pncB (GBAG_1316, A0A085GGU8)
  5-phospho-alpha-D-ribose 1-diphosphate + nicotinate + ATP + H2O = nicotinate beta-D-ribonucleotide + ADP + phosphate + diphosphate [RHEA:36163]

Sub-pathway: deamido-NAD(+) from nicotinate D-ribonucleotide
Step 1 of 1: nicotinate-nucleotide adenylyltransferase (EC 2.7.7.18). Genes: nadD (GBAG_1066, A0A085GG58)
  nicotinate beta-D-ribonucleotide + ATP + H(+) = deamido-NAD(+) + diphosphate [RHEA:22860]

Sub-pathway: NAD(+) from deamido-NAD(+) (ammonia route)
Step 1 of 1: NAD(+) synthase (EC 6.3.1.5). Genes: nadE (GBAG_1564, A0A085GF83)
  deamido-NAD(+) + NH4(+) + ATP = AMP + diphosphate + NAD(+) + H(+) [RHEA:21188]

Sub-pathway: quinolinate from iminoaspartate
Step 1 of 1: quinolinate synthase (EC 2.5.1.72). Genes: nadA (GBAG_2823, A0A085G9E7)
  iminosuccinate + dihydroxyacetone phosphate = quinolinate + phosphate + 2 H2O + H(+) [RHEA:25888]

Not placed at a step:
Other members. Genes: nadC (GBAG_0604, A0A085GJU0)

Pathway: NAD(+) biosynthesis (cofactor biosynthesis) in Buttiauxella agrestis ATCC 33320.
